L-threonine biosynthesis in Pseudomonas caspiana

Class: Amino-acid biosynthesis. Proteins placed by automatic annotation (unreviewed entries).

Sub-pathway: L-threonine from L-aspartate
Step 1 of 5: aspartate kinase (EC 2.7.2.4). Genes: AUC60_22400 (A0A1Y3NYH5)
  L-aspartate + ATP = 4-phospho-L-aspartate + ADP [RHEA:23776]
Step 2 of 5: aspartate-semialdehyde dehydrogenase (EC 1.2.1.11). Genes: asd (AUC60_25340, A0A1Y3NU07)
  L-aspartate 4-semialdehyde + phosphate + NADP(+) = 4-phospho-L-aspartate + NADPH + H(+) [RHEA:24284]
Step 3 of 5: homoserine dehydrogenase (EC 1.1.1.3). Genes: AUC60_02435 (A0A1Y3P984)
  L-homoserine + NAD(+) = L-aspartate 4-semialdehyde + NADH + H(+) [RHEA:15757]
Step 4 of 5: homoserine kinase (EC 2.7.1.39). Genes: thrB (AUC60_19465, A0A1Y3P3H0)
  L-homoserine + ATP = O-phospho-L-homoserine + ADP + H(+) [RHEA:13985]
Step 5 of 5: threonine synthase (EC 4.2.3.1). Genes: AUC60_02430 (A0A1Y3P5I5)
  O-phospho-L-homoserine + H2O = L-threonine + phosphate [RHEA:10840]
